A KEGG organism pathway
Organism: Methylobacterium aquaticum (Prokaryotes > Bacteria > Alphaproteobacteria > Methylobacterium)
Genes are placed on KEGG's reference pathway by orthology. The organism may not use every step.

Interactions and regulation (reference wiring, genes placed by orthology):
* Key: -> activation, -| inhibition, => induced expression, =| repressed expression, --- binding, -+- dissociation, ..> indirect effect, -/- lost interaction, ... state change.
* cheA -> cheY; cheB (phosphorylation)
* cheB -> atoS group (atoS, tar, Maq22A_1p30655 [mcp], Maq22A_1p33765 [mcp], Maq22A_c04355 [mcp], Maq22A_c11475 [mcp], Maq22A_c12005 [mcp], Maq22A_c13155 [mcp], Maq22A_c14500 [mcp], Maq22A_c15070 [mcp], Maq22A_c15290 [mcp], Maq22A_c17195 [mcp], Maq22A_c28495 [mcp]) (demethylation, inhibition)
* atoS group -> the complex of cheW/Maq22A_c26820 [cheW]/Maq22A_c26835 [cheW] + cheA
* cheY ..> the complex of fliN + fliM + fliG
* cheY -+- cheC
* the complex of fliN + fliM + fliG ..> the complex of motA + motB
* cheR -> atoS group (methylation, inhibition)
* Maq22A_1p32445 [cheZ]/Maq22A_c10370 [cheZ]/Maq22A_c10990 [cheZ] -| cheY (dephosphorylation)
* fliN -| cheY (dephosphorylation)
* D-Ribose -> rbsB
* Dipeptide -> ddpA

Genes:
* Maq22A_1p30655: chemotaxis protein [K03406]
* atoS (Maq22A_1p30880): chemotaxis protein [K03406]
* tar (Maq22A_1p31285): chemotaxis protein [K03406]
* tar (Maq22A_1p32375): chemotaxis protein [K03406]
* tar (Maq22A_1p32440): chemotaxis protein [K03406]
* atoS (Maq22A_1p33080): histidine kinase [K03406]
* Maq22A_1p33765: histidine kinase [K03406]
* atoS (Maq22A_1p34765): histidine kinase [K03406]
* tar (Maq22A_1p35220): chemotaxis protein [K03406]
* tar (Maq22A_1p37525): chemotaxis protein [K03406]
* atoS (Maq22A_1p37875): chemotaxis protein [K03406]
* tar (Maq22A_1p37985): chemotaxis protein [K03406]
* tar (Maq22A_1p38290): methyl-accepting chemotaxis protein [K03406]
* tar (Maq22A_1p38450): methyl-accepting chemotaxis protein [K03406]
* atoS (Maq22A_2p41350): chemotaxis protein [K03406]
* atoS (Maq22A_c00695): histidine kinase [K03406]
* tar (Maq22A_c01375): methyl-accepting chemotaxis protein [K03406]
* tar (Maq22A_c01505): chemotaxis protein [K03406]
* Maq22A_c04355: chemotaxis protein [K03406]
* tar (Maq22A_c05860): chemotaxis protein [K03406]
* tar (Maq22A_c06735): chemotaxis protein [K03406]
* tar (Maq22A_c10130): methyl-accepting chemotaxis protein [K03406]
* atoS (Maq22A_c11015): chemotaxis protein [K03406]
* tar (Maq22A_c11020): methyl-accepting chemotaxis sensory transducer [K03406]
* Maq22A_c11475: methyl-accepting chemotaxis protein [K03406]
* Maq22A_c12005: methyl-accepting chemotaxis protein [K03406]
* tar (Maq22A_c12605): chemotaxis protein [K03406]
* Maq22A_c13155: chemotaxis protein [K03406]
* Maq22A_c14500: methyl-accepting chemotaxis protein [K03406]
* Maq22A_c15070: chemotaxis protein [K03406]
* Maq22A_c15290: chemotaxis protein [K03406]
* tar (Maq22A_c15300): Methyl-accepting chemotaxis protein [K03406]
* tar (Maq22A_c15350): putative methyl-accepting chemotaxis sensorytransducer [K03406]
* Maq22A_c17195: chemotaxis protein [K03406]
* tar (Maq22A_c17630): chemotaxis protein [K03406]
* tar (Maq22A_c17950): chemotaxis protein [K03406]
* tar (Maq22A_c18885): methyl-accepting chemotaxis protein [K03406]
* tar (Maq22A_c18890): methyl-accepting chemotaxis protein [K03406]
* tar (Maq22A_c19990): chemotaxis protein [K03406]
* tar (Maq22A_c22320): chemotaxis protein [K03406]
* tar (Maq22A_c22565): chemotaxis protein [K03406]
* tar (Maq22A_c23435): chemotaxis protein [K03406]
* tar (Maq22A_c24230): chemotaxis protein [K03406]
* tar (Maq22A_c24770): methyl-accepting chemotaxis protein [K03406]
* tar (Maq22A_c28090): methyl-accepting chemotaxis protein [K03406]
* tar (Maq22A_c28210): methyl-accepting chemotaxis protein [K03406]
* Maq22A_c28495: hypothetical protein [K03406]
* tar (Maq22A_c28545): methyl-accepting chemotaxis protein [K03406]
* tar (Maq22A_c28915): Methyl-accepting chemotaxis protein [K03406]
* tar (Maq22A_c28920): Methyl-accepting chemotaxis protein [K03406]
* rbsB (Maq22A_1p33000): ABC transporter substrate-binding protein [K10439]
* ddpA (Maq22A_c18330): peptide ABC transporter substrate-binding protein [K12368]
* cheA (Maq22A_c13180): chemotaxis protein histidine kinase and related kinases [K03407; EC 2.7.13.3]
* cheA (Maq22A_c18875): chemotaxis protein CheA [K03407; EC 2.7.13.3]
* cheA (Maq22A_c25835): ATPase [K03407; EC 2.7.13.3]
* cheA (Maq22A_c26810): chemotaxis protein CheA [K03407; EC 2.7.13.3]
* cheW (Maq22A_c13165): CheW protein [K03408]
* cheW (Maq22A_c18880): chemotaxis protein CheW [K03408]
* cheW (Maq22A_c18900): chemotaxis protein CheW [K03408]
* cheW (Maq22A_c25830): chemotaxis protein CheW [K03408]
* Maq22A_c26820: CheW protein [K03408]
* Maq22A_c26835: chemotaxis protein CheW [K03408]
* cheY (Maq22A_c00070): response regulator receiver protein [K03413]
* cheY (Maq22A_c10530): chemotaxis protein CheY [K03413]
* cheY (Maq22A_c14420): response regulator receiver protein [K03413]
* cheY (Maq22A_c18870): chemotaxis protein CheY [K03413]
* cheY (Maq22A_c25825): chemotaxis protein CheY [K03413]
* cheC (Maq22A_c13195): chemotaxis protein CheX [K03410]
* Maq22A_1p32445: chemotaxis protein CheZ [K03414]
* Maq22A_c10370: chemotaxis protein [K03414]
* Maq22A_c10990: chemotaxis protein CheZ [K03414]
* cheB (Maq22A_c13170): chemotaxis protein CheY [K03412; EC 3.1.1.61, 3.5.1.44]
* cheB (Maq22A_c18910): chemotaxis protein [K03412; EC 3.1.1.61, 3.5.1.44]
* cheB (Maq22A_c25820): chemotaxis protein CheY [K03412; EC 3.1.1.61, 3.5.1.44]
* cheB (Maq22A_c26805): glutamate methylesterase [K03412; EC 3.1.1.61, 3.5.1.44]
* cheR (Maq22A_c13175): chemotaxis protein CheR [K00575; EC 2.1.1.80]
* cheR (Maq22A_c18905): chemotaxis protein CheR [K00575; EC 2.1.1.80]
* cheR (Maq22A_c25810): MCP methyltransferase, CheR-type [K00575; EC 2.1.1.80]
* cheR (Maq22A_c26830): protein-glutamate methyltransferase [K00575; EC 2.1.1.80]
* fliG (Maq22A_c03615): flagellar motor switch protein FliG [K02410]
* fliG (Maq22A_c20850): flagellar motor switch protein FliG [K02410]
* fliM (Maq22A_c14545): flagellar motor switch protein FliM [K02416]
* fliM (Maq22A_c20835): flagellar motor switch protein FliM [K02416]
* fliN (Maq22A_c03625): flagellar motor switch protein FliN [K02417]
* fliN (Maq22A_c20845): flagellar motor switch protein FliN [K02417]
* fliN (Maq22A_c24565): surface presentation of antigens (SPOA) protein [K02417]
* motA (Maq22A_1p37550): flagellar motor protein PomA [K02556]
* motA (Maq22A_c20830): flagellar motor protein MotA [K02556]
* motB (Maq22A_1p37555): membrane protein [K02557]
* motB (Maq22A_c20890): membrane protein [K02557]

This pathway is Bacterial chemotaxis - Methylobacterium aquaticum.
KEGG pathway maqu02030
Class: Cellular Processes > Cell motility

Chemotaxis is the process by which cells sense chemical gradients in their environment and then move towards more favorable conditions. In chemotaxis, events at the receptors control autophosphorylation of the CheA histidine kinase, and the phosphohistidine is the substrate for the response regulator CheY, which catalyzes the transfer of the phosphoryl group to a conserved aspartate. The resulting CheY-P can interact with the switch mechanism in the motor. This interaction causes a change in behavior, such as in direction or speed of rotation of flagella.
